A KEGG organism pathway
Organism: Pseudomonas cremoricolorata (Prokaryotes > Bacteria > other Gammaproteobacteria > Pseudomonas)
Projected from a reference pathway through KEGG orthologs, so not all of it need apply to this organism.

Reactions:
UDP-alpha-D-galactose <=> UDP-glucose. UDP-glucose <=> UDP-alpha-D-galactose (R00291, EC 5.1.3.2). Catalysed by UDP-glucose 4-epimerase: LK03_07955.
alpha-D-Glucose <=> alpha-D-Glucose 6-phosphate. ATP + alpha-D-Glucose <=> ADP + alpha-D-Glucose 6-phosphate (R01786, EC 2.7.1.2). Catalysed by glucokinase: LK03_10345.
D-Glucose 1-phosphate <=> UDP-glucose. UTP + D-Glucose 1-phosphate <=> Diphosphate + UDP-glucose (R00289, EC 2.7.7.9). Catalysed by UTP--glucose-1-phosphate uridylyltransferase: LK03_15650.
D-Glucose 1-phosphate <=> alpha-D-Glucose 6-phosphate (R00959, EC 5.4.2.2). Catalysed by phosphoglucomutase: LK03_18365; phosphomannomutase / phosphoglucomutase: LK03_05520, LK03_21295.

Compounds on the reference map, across all species:
UDP-glucose; D-Glucose; UDP-alpha-D-galactose; D-Fructose 6-phosphate; Sucrose; D-Fructose; D-Glucose 1-phosphate; Glycerone phosphate; Glycerol; D-Glyceraldehyde 3-phosphate; D-Galactose; myo-Inositol; D-Mannose; Lactose; alpha-D-Glucose; alpha-D-Galactose 1-phosphate; Raffinose; D-Glyceraldehyde; alpha-D-Glucose 6-phosphate; D-Sorbitol; D-Tagatose; D-Galactonate; alpha-D-Galactose; D-Tagatose 6-phosphate; D-Galactose 6-phosphate; N-Acetyl-D-galactosamine; 2-Dehydro-3-deoxy-D-galactonate; alpha-D-Galactosyl-(1->3)-1D-myo-inositol; 2-Dehydro-3-deoxy-6-phospho-D-galactonate; Stachyose; Galactitol; D-Galactosamine; D-Galactono-1,5-lactone; D-Galactono-1,4-lactone; UDP-alpha-D-galactofuranose; D-Tagatose 1,6-bisphosphate; Lactose 6'-phosphate; Melibiitol; Epimelibiose; 3-beta-D-Galactosyl-sn-glycerol; Melibiose; D-Gal alpha 1->6D-Gal alpha 1->6D-Glucose; Galactan; Galactitol 1-phosphate; N-Acetyl-D-galactosamine 6-phosphate; D-Galactosamine 6-phosphate

The pathway described above: Galactose metabolism - Pseudomonas cremoricolorata
KEGG pathway psw00052
Class: Metabolism > Carbohydrate metabolism

Related pathways:
Glycolysis / Gluconeogenesis; Pentose phosphate pathway; Pentose and glucuronate interconversions; Fructose and mannose metabolism; Amino sugar and nucleotide sugar metabolism
